# Riboflavin metabolism - Trachemys scripta elegans (red-eared slider)
KEGG pathway tst00740
Organism: Trachemys scripta elegans (red-eared slider) (Eukaryotes > Animals > Reptiles > Testudines)
Projected from a reference pathway through KEGG orthologs, so not all of it need apply to this organism.
Class: Metabolism > Metabolism of cofactors and vitamins

## Reactions
  Riboflavin => FMN. ATP + Riboflavin <=> ADP + FMN (R00549, EC 2.7.1.26). Catalysed by riboflavin kinase: RFK (117878968).
  FMN => FAD. ATP + FMN <=> Diphosphate + FAD (R00161, EC 2.7.7.2). Catalysed by FAD synthetase: FLAD1 (117888872).
  FMN => Riboflavin. FMN + H2O <=> Riboflavin + Orthophosphate (R00548, EC 3.1.3.2). Catalysed by low molecular weight phosphotyrosine protein phosphatase: ACP1 (117875261); lysosomal acid phosphatase: ACP2 (117876925).
  Riboflavin => Reduced riboflavin. Reduced riboflavin + NADP+ <=> Riboflavin + NADPH + H+ (R05707, EC 1.5.1.30). Catalysed by biliverdin reductase / flavin reductase: BLVRB (117888630).
  FAD => FMN. FAD + H2O <=> AMP + FMN (R00160, EC 3.6.1.9). Catalysed by ectonucleotide pyrophosphatase/phosphodiesterase family member 1/3: ENPP1 (117874933), ENPP3 (117874934).
  FAD => FADH2. FAD + NADPH + H+ <=> FADH2 + NADP+ (R09520, EC 1.5.1.30). Catalysed by biliverdin reductase / flavin reductase: BLVRB.
